Pathway: Lipoic acid metabolism - Tautonia plasticadhaerens
KEGG pathway tpla00785
Organism: Tautonia plasticadhaerens (Prokaryotes > Bacteria > Planctomycetota > Tautonia)
The steps and any description are KEGG's general ones. This genome's genes are matched to them by orthology.
Class: Metabolism > Metabolism of cofactors and vitamins

Pyruvate oxidation, pyruvate => acetyl-CoA (module M00307, complete in this genome):
1) Pyruvate + Thiamin diphosphate => 2-(alpha-Hydroxyethyl)thiamine diphosphate. Pyruvate + Thiamin diphosphate <=> 2-(alpha-Hydroxyethyl)thiamine diphosphate + CO2 (R00014, EC 1.2.4.1). Catalysed by pyruvate dehydrogenase E1 component subunit alpha: acoA (ElP_65260); pyruvate dehydrogenase E1 component subunit beta: bfmBAB_2 (ElP_65250).
2) 2-(alpha-Hydroxyethyl)thiamine diphosphate + Enzyme N6-(lipoyl)lysine <=> [Dihydrolipoyllysine-residue acetyltransferase] S-acetyldihydrolipoyllysine + Thiamin diphosphate (R03270, EC 1.2.4.1). Catalysed by pyruvate dehydrogenase E1 component subunit alpha: acoA; pyruvate dehydrogenase E1 component subunit beta: bfmBAB_2.
3) [Dihydrolipoyllysine-residue acetyltransferase] S-acetyldihydrolipoyllysine => Acetyl-CoA + Enzyme N6-(dihydrolipoyl)lysine. Acetyl-CoA + Enzyme N6-(dihydrolipoyl)lysine <=> CoA + [Dihydrolipoyllysine-residue acetyltransferase] S-acetyldihydrolipoyllysine (R02569, EC 2.3.1.12). Catalysed by pyruvate dehydrogenase E2 component (dihydrolipoyllysine-residue acetyltransferase): pdhC (ElP_65240).
* Alternative to steps 1-3: Pyruvate => Acetyl-CoA. Pyruvate + CoA + NAD+ <=> Acetyl-CoA + CO2 + NADH + H+ (R00209, EC 1.2.1.104). Catalysed by pyruvate dehydrogenase E1 component subunit alpha: acoA; pyruvate dehydrogenase E1 component subunit beta: bfmBAB_2; dihydrolipoyl dehydrogenase: lpd3 (ElP_65190), lpd (ElP_65210); pyruvate dehydrogenase E2 component (dihydrolipoyllysine-residue acetyltransferase): pdhC. Alternatively: 2 Reduced ferredoxin + Acetyl-CoA + CO2 + 2 H+ <=> 2 Oxidized ferredoxin + Pyruvate + CoA (R01196, EC 1.2.7.1). Catalysed by pyruvate-ferredoxin/flavodoxin oxidoreductase: nifJ (ElP_32910). Alternatively: Pyruvate + CoA + Oxidized flavodoxin <=> Acetyl-CoA + CO2 + Reduced flavodoxin (R10866, EC 1.2.8.1). Catalysed by pyruvate-ferredoxin/flavodoxin oxidoreductase: nifJ.
4) Enzyme N6-(dihydrolipoyl)lysine <=> Enzyme N6-(lipoyl)lysine. Enzyme N6-(dihydrolipoyl)lysine + NAD+ <=> Enzyme N6-(lipoyl)lysine + NADH + H+ (R07618, EC 1.8.1.4). Catalysed by dihydrolipoyl dehydrogenase: lpd3, lpd.

Lipoic acid biosynthesis, plants and bacteria, octanoyl-ACP => dihydrolipoyl-E2/H (module M00881, complete in this genome):
1) Octanoyl-[acp] => [Lipoyl-carrier protein E2]-N6-octanoyl-L-lysine. Octanoyl-[acp] + Lipoyl-carrier protein E2 <=> [Lipoyl-carrier protein E2]-N6-octanoyl-L-lysine + Acyl-carrier protein (R12427, EC 2.3.1.181). Catalysed by lipoyl(octanoyl) transferase: lipB (ElP_60470).
2) [Lipoyl-carrier protein E2]-N6-octanoyl-L-lysine => Enzyme N6-(dihydrolipoyl)lysine. [Lipoyl-carrier protein E2]-N6-octanoyl-L-lysine + [Fe-S] cluster scaffold protein carrying a [4Fe-4S]2+ cluster + 2 S-Adenosyl-L-methionine + 2 Reduced [2Fe-2S] ferredoxin + 8 H+ <=> Enzyme N6-(dihydrolipoyl)lysine + [Fe-S] cluster scaffold protein + 2 Hydrogen sulfide + 4 Fe2+ + 2 L-Methionine + 2 5'-Deoxyadenosine + 2 Oxidized [2Fe-2S] ferredoxin (R12423, EC 2.8.1.8). Catalysed by lipoyl synthase: lipA (ElP_60480).
3) From the substrate of step 1: Octanoyl-[acp] => [Glycine cleavage system H]-N6-octanoyl-L-lysine. Octanoyl-[acp] + Glycine cleavage system H <=> [Glycine cleavage system H]-N6-octanoyl-L-lysine + Acyl-carrier protein (R12428, EC 2.3.1.181). Catalysed by lipoyl(octanoyl) transferase: lipB; lipoyl(octanoyl) transferase: lipM (ElP_30950).
4) [Glycine cleavage system H]-N6-octanoyl-L-lysine => Dihydrolipoylprotein. [Glycine cleavage system H]-N6-octanoyl-L-lysine + [Fe-S] cluster scaffold protein carrying a [4Fe-4S]2+ cluster + 2 S-Adenosyl-L-methionine + 2 Reduced [2Fe-2S] ferredoxin + 8 H+ <=> Dihydrolipoylprotein + [Fe-S] cluster scaffold protein + 2 Hydrogen sulfide + 4 Fe2+ + 2 L-Methionine + 2 5'-Deoxyadenosine + 2 Oxidized [2Fe-2S] ferredoxin (R12424, EC 2.8.1.8). Catalysed by lipoyl synthase: lipA.

Glycine cleavage system (module M00621, partly present):
1) Glycine + Lipoylprotein <=> [Protein]-S8-aminomethyldihydrolipoyllysine + CO2 (R03425, EC 1.4.4.2). Catalysed by glycine cleavage system P protein (glycine dehydrogenase) subunit 1: gcvPA (ElP_30900).
2) [Protein]-S8-aminomethyldihydrolipoyllysine + Tetrahydrofolate <=> Dihydrolipoylprotein + 5,10-Methylenetetrahydrofolate + Ammonia (R04125, EC 2.1.2.10). Catalysed by glycine cleavage system T protein (aminomethyltransferase): gcvT_2 (ElP_30860).
3) Dihydrolipoylprotein <=> Lipoylprotein. Dihydrolipoylprotein + NAD+ <=> Lipoylprotein + NADH + H+ (R03815, EC 1.8.1.4). Catalysed by dihydrolipoyl dehydrogenase: lpd3, lpd.
4) From the substrate of step 2: Glycine + Tetrahydrofolate => Ammonia + 5,10-Methylenetetrahydrofolate. Glycine + Tetrahydrofolate + NAD+ <=> 5,10-Methylenetetrahydrofolate + Ammonia + CO2 + NADH + H+ (R01221, EC 1.4.1.27). Catalysed by glycine cleavage system P protein (glycine dehydrogenase) subunit 1: gcvPA; dihydrolipoyl dehydrogenase: lpd3, lpd; glycine cleavage system T protein (aminomethyltransferase): gcvT_2; glycine cleavage system H protein: gcvH (ElP_30870).

Further reactions:
* 2-Oxoglutarate + Thiamin diphosphate => 3-Carboxy-1-hydroxypropyl-ThPP. 2-Oxoglutarate + Thiamin diphosphate <=> 3-Carboxy-1-hydroxypropyl-ThPP + CO2 (R00621, EC 1.2.4.2). Catalysed by 2-oxoglutarate dehydrogenase E1 component: kgd (ElP_65160).
* 3-Carboxy-1-hydroxypropyl-ThPP + Enzyme N6-(lipoyl)lysine <=> [Dihydrolipoyllysine-residue succinyltransferase] S-succinyldihydrolipoyllysine + Thiamin diphosphate (R03316, EC 1.2.4.2). Catalysed by 2-oxoglutarate dehydrogenase E1 component: kgd.
* Links Thiamin diphosphate + 3-Methyl-2-oxobutanoic acid and 2-Methyl-1-hydroxypropyl-ThPP. 3-Methyl-2-oxobutanoic acid + Thiamin diphosphate <=> 2-Methyl-1-hydroxypropyl-ThPP + CO2 (R07599, EC 1.2.4.4). Catalysed by 2-oxoisovalerate dehydrogenase E1 component: bfmBAB_1 (ElP_46270).
* Links 2-Methyl-1-hydroxypropyl-ThPP + Enzyme N6-(lipoyl)lysine and Thiamin diphosphate + [Dihydrolipoyllysine-residue (2-methylpropanoyl)transferase] S-(2-methylpropanoyl)dihydrolipoyllysine. 2-Methyl-1-hydroxypropyl-ThPP + Enzyme N6-(lipoyl)lysine <=> [Dihydrolipoyllysine-residue (2-methylpropanoyl)transferase] S-(2-methylpropanoyl)dihydrolipoyllysine + Thiamin diphosphate (R07600, EC 1.2.4.4). Catalysed by 2-oxoisovalerate dehydrogenase E1 component: bfmBAB_1.
* Links Thiamin diphosphate + 4-Methyl-2-oxopentanoate and 3-Methyl-1-hydroxybutyl-ThPP. 4-Methyl-2-oxopentanoate + Thiamin diphosphate <=> 3-Methyl-1-hydroxybutyl-ThPP + CO2 (R07601, EC 1.2.4.4). Catalysed by 2-oxoisovalerate dehydrogenase E1 component: bfmBAB_1.
* Links 3-Methyl-1-hydroxybutyl-ThPP + Enzyme N6-(lipoyl)lysine and Thiamin diphosphate + [Dihydrolipoyllysine-residue (2-methylpropanoyl)transferase] S-(3-methylbutanoyl)dihydrolipoyllysine. 3-Methyl-1-hydroxybutyl-ThPP + Enzyme N6-(lipoyl)lysine <=> [Dihydrolipoyllysine-residue (2-methylpropanoyl)transferase] S-(3-methylbutanoyl)dihydrolipoyllysine + Thiamin diphosphate (R07602, EC 1.2.4.4). Catalysed by 2-oxoisovalerate dehydrogenase E1 component: bfmBAB_1.
* Links Thiamin diphosphate + (S)-3-Methyl-2-oxopentanoic acid and 2-Methyl-1-hydroxybutyl-ThPP. (S)-3-Methyl-2-oxopentanoic acid + Thiamin diphosphate <=> 2-Methyl-1-hydroxybutyl-ThPP + CO2 (R07603, EC 1.2.4.4). Catalysed by 2-oxoisovalerate dehydrogenase E1 component: bfmBAB_1.
* Links 2-Methyl-1-hydroxybutyl-ThPP + Enzyme N6-(lipoyl)lysine and Thiamin diphosphate + [Dihydrolipoyllysine-residue (2-methylpropanoyl)transferase] S-(2-methylbutanoyl)dihydrolipoyllysine. 2-Methyl-1-hydroxybutyl-ThPP + Enzyme N6-(lipoyl)lysine <=> [Dihydrolipoyllysine-residue (2-methylpropanoyl)transferase] S-(2-methylbutanoyl)dihydrolipoyllysine + Thiamin diphosphate (R07604, EC 1.2.4.4). Catalysed by 2-oxoisovalerate dehydrogenase E1 component: bfmBAB_1.
* [Dihydrolipoyllysine-residue succinyltransferase] S-glutaryldihydrolipoyllysine => Enzyme N6-(dihydrolipoyl)lysine + Glutaryl-CoA. Glutaryl-CoA + Enzyme N6-(dihydrolipoyl)lysine <=> CoA + [Dihydrolipoyllysine-residue succinyltransferase] S-glutaryldihydrolipoyllysine (R02571, EC 2.3.1.61). Catalysed by 2-oxoglutarate dehydrogenase E2 component (dihydrolipoamide succinyltransferase): sucB (ElP_65180).
* [Dihydrolipoyllysine-residue succinyltransferase] S-succinyldihydrolipoyllysine => Succinyl-CoA + Enzyme N6-(dihydrolipoyl)lysine. Succinyl-CoA + Enzyme N6-(dihydrolipoyl)lysine <=> CoA + [Dihydrolipoyllysine-residue succinyltransferase] S-succinyldihydrolipoyllysine (R02570, EC 2.3.1.61). Catalysed by 2-oxoglutarate dehydrogenase E2 component (dihydrolipoamide succinyltransferase): sucB.

Modules complete in this genome:
* Pyruvate oxidation, pyruvate => acetyl-CoA (M00307)
* Lipoic acid biosynthesis, plants and bacteria, octanoyl-ACP => dihydrolipoyl-E2/H (M00881)
